Isoprenoid biosynthesis in Fictibacillus phosphorivorans G25-29

Genome GCF_001629705.1 (Bacilli); 10 of 18 orthologous groups present.

- GlpA, Glycerol-3-phosphate dehydrogenase (COG0578; EC 1.1.5.3): ABE65_RS19975 (WP_066398915.1, 552 aa)
- GpsA, Glycerol-3-phosphate dehydrogenase (COG0240; EC 1.1.1.94): ABE65_RS13165 (WP_066395707.1, 341 aa)
- LldD, Isopentenyl-diphosphate delta-isomerase (COG1304; EC 5.3.3.2): ABE65_RS02125 (WP_082861239.1, 348 aa)
- Dxr, 1-deoxy-D-xylulose 5-phosphate reductoisomerase (COG0743; EC 1.1.1.267): ABE65_RS08805 (WP_066393732.1, 385 aa)
- IspA, Geranylgeranyl pyrophosphate synthase (COG0142; EC 2.5.1.10): ABE65_RS13100 (WP_066395669.1, 321 aa), ABE65_RS13780 (WP_231887807.1, 293 aa)
- IspD, 2-C-methyl-D-erythritol 4-phosphate cytidylyltransferase (COG1211; EC 2.7.7.60): ABE65_RS00480 (WP_066390607.1, 231 aa)
- IspE, 4-diphosphocytidyl-2-C-methyl-D-erythritol 2-phosphate synthase (COG1947; EC 2.7.1.148): ABE65_RS00235 (WP_066390498.1, 287 aa)
- IspF, 2-C-methyl-D-erythritol 2,4-cyclodiphosphate synthase (COG0245; EC 4.6.1.12): ABE65_RS00485 (WP_066390609.1, 158 aa)
- IspG, 4-hydroxy-3-methylbut-2-enyl diphosphate synthase IspG/GcpE (COG0821; EC 1.17.7.1;EC 1.17.7.3): ABE65_RS14215 (WP_066396210.1, 370 aa)
- IspH, 4-Hydroxy-3-methylbut-2-enyl diphosphate reductase IspH (COG0761; EC 1.17.7.4): ABE65_RS14295 (WP_066396241.1, 315 aa)
Not found in this genome: DAK1 (COG2376), GldA (COG0371), PksG (COG3425), HMG1 (COG1257), ERG12 (COG1577), ERG8 (COG3890), MVD1 (COG3407), Idi (COG1443)
